Protoheme biosynthesis in Apophysomyces ossiformis

Class: Porphyrin-containing compound metabolism. Proteins placed by automatic annotation (unreviewed entries).

Sub-pathway: protoheme from protoporphyrin-IX
Step 1 of 1: protoporphyrin ferrochelatase (EC 4.98.1.1). Genes: HEM15 (EC973_000840, A0A8H7EMV2)
  heme b + 2 H(+) = protoporphyrin IX + Fe(2+) [RHEA:22584]
